Pathway: Naphthalene degradation - Ketobacter alkanivorans
KEGG pathway kak00626
Organism: Ketobacter alkanivorans (Prokaryotes > Bacteria > other Gammaproteobacteria > Ketobacter)
Derived from the reference map by orthology, which does not show that the pathway is active here.
Class: Metabolism > Xenobiotics biodegradation and metabolism

[Reactions]
* 1-Hydroxymethylnaphthalene => 1-Naphthaldehyde. 1-Hydroxymethylnaphthalene + NAD+ <=> 1-Naphthaldehyde + NADH + H+ (R06917, EC 1.1.1.1). Catalysed by S-(hydroxymethyl)glutathione dehydrogenase / alcohol dehydrogenase: Kalk_17070.
* (2-Naphthyl)methanol => 2-Naphthaldehyde. (2-Naphthyl)methanol + NAD+ <=> 2-Naphthaldehyde + NADH + H+ (R06927, EC 1.1.1.1). Catalysed by S-(hydroxymethyl)glutathione dehydrogenase / alcohol dehydrogenase: Kalk_17070.
